Organism: Chara braunii
Source: MapMan bin assignment (PLAZA 5.0)

Genes assigned to this bin (1):
- CBR_g17788

MapMan bin: Cytoskeleton organisation > microfilament network > actin polymerisation > villin actin-crosslinking factor
Identifier: 20.2.2.5
Parent bin: Cytoskeleton organisation > microfilament network > actin polymerisation
